Fatty acid elongation in unclassified Oscillospiraceae (metagenomic species pangenome msp_0605)
Subsystem of Gut microbiome atlas model msp_0605, a genome-scale metabolic model of unclassified Oscillospiraceae (metagenomic species pangenome msp_0605). It holds 6 reactions.
The model file names no subsystems; reactions are grouped by the subsystem or pathway that their identifiers have in BiGG, VMH, KEGG or MetaCyc, so a group may be only a fragment of its pathway.

- CoA + 3-Oxohexanoyl-CoA => Acetyl-CoA + Butyryl-CoA in the cytosol. Acetyl-CoA:acetyl-CoA C-acetyltransferase (EC 2.3.1.9, 2.3.1.16), no gene assigned.
- CoA + 3-Oxodecanoyl-CoA => Acetyl-CoA + Octanoyl-CoA in the cytosol. Octanoyl-CoA:acetyl-CoA C-acyltransferase (EC 2.3.1.16), no gene assigned.
- CoA + 3-Oxopalmitoyl-CoA => Acetyl-CoA + Myristoyl-CoA in the cytosol. myristoyl-CoA:acetylCoA C-myristoyltransferase (EC 2.3.1.16, 2.3.1.155), no gene assigned.
- CoA + 3-Oxododecanoyl-CoA => Acetyl-CoA + Decanoyl-CoA in the cytosol. Decanoyl-CoA:acetyl-CoA C-acyltransferase (EC 2.3.1.16), no gene assigned.
- CoA + 3-Oxooctanoyl-CoA => Acetyl-CoA + Hexanoyl-CoA in the cytosol. Hexanoyl-CoA:acetyl-CoA C-acyltransferase (EC 2.3.1.16), no gene assigned.
- CoA + 3-Oxotetradecanoyl-CoA => Acetyl-CoA + Lauroyl-CoA in the cytosol. Lauroyl-CoA:acetyl-CoA C-acyltransferase (EC 2.3.1.16), no gene assigned.